Aliivibrio_finisterrensis_MAG_02__testmultiplegenomes_RAST_fbamodel_SEED_model (TheMEMOLab/SalmonMicrobialGenomeAtlas_SMGA): Biotin metabolism
Organism: Aliivibrio finisterrensis
6 reactions and 6 genes.
The model file names no subsystems; reactions are grouped by the subsystem or pathway that their identifiers have in BiGG, VMH, KEGG or MetaCyc, so a group may be only a fragment of its pathway.

reaction | equation | compartment | EC | gene rule | PMID
rxn00792_c0: Biotin:CoA ligase (AMP-forming) | ATP + BIOT -> PPi + Biotinyl-5-AMP | cytosol_0 | 6.2.1.11, 6.3.4.10, 6.3.4.11 | Aliivibrio_finisterrensis_MAG_02__testmultiplegenomes.RAST.CDS.3146 | -
rxn06864_c0: Biotinyl-5'-AMP:apo-[carboxylase] ligase (AMP-forming) | Biotinyl-5-AMP + Apo-[carboxylase] <-> AMP + H+ + Holo-[carboxylase] | cytosol_0 | 6.3.4.10, 6.3.4.11, 6.3.4.15 | Aliivibrio_finisterrensis_MAG_02__testmultiplegenomes.RAST.CDS.3146 | -
rxn02297_c0: 6 Carboxyhexanoyl CoA L alanine C carboxyhexanoyltransferase decarboxylating | L-Alanine + H+ + Pimeloyl-CoA -> CoA + CO2 + 8-Amino-7-oxononanoate | cytosol_0 | 2.3.1.47 | Aliivibrio_finisterrensis_MAG_02__testmultiplegenomes.RAST.CDS.3634 or Aliivibrio_finisterrensis_MAG_02__testmultiplegenomes.RAST.CDS.5505 | -
rxn02312_c0: S-Adenosyl-L-methionine:8-amino-7-oxononanoate aminotransferase | S-Adenosyl-L-methionine + 8-Amino-7-oxononanoate <-> 7-8-Diaminononanoate + S-Adenosyl-4-methylthio-2-oxobutanoate | cytosol_0 | 2.6.1.62 | Aliivibrio_finisterrensis_MAG_02__testmultiplegenomes.RAST.CDS.5503 | -
rxn02277_c0: 7,8-Diaminononanoate:carbon-dioxide cyclo-ligase | ATP + CO2 + 7-8-Diaminononanoate -> ADP + Phosphate + 3 H+ + Dethiobiotin | cytosol_0 | 6.3.3.3 | Aliivibrio_finisterrensis_MAG_02__testmultiplegenomes.RAST.CDS.3632 | -
rxn16573_c0: pimelyl acyl carrier protein methyl ester hydrolase | H2O + O-[S-(6-methoxycarbonylhexanoyl)pantetheine-4'-phosphoryl]-L-serine(1-) residue <-> Methanol + 7-Hydroxy-7-oxoheptanoyl-[acyl-carrier protein] | cytosol_0 | 3.1.1.85 | Aliivibrio_finisterrensis_MAG_02__testmultiplegenomes.RAST.CDS.1850 | -